chlorophyll cycle

Organism: Eucalyptus grandis
Source: EgrandisCyc enzyme list, placed on PMN pathways by enzyme name (computationally predicted pathway/genome database)

Steps:
1. chlorophyllide b + phytyl diphosphate + 2 H+ => chlorophyll b + diphosphate (EC 2.5.1.62; RXN-7674)
   no enzyme is linked to this step in the database
   follows step 7
2. chlorophyll b + NAD(P)H => 71-hydroxychlorophyll a + NAD(P)+ (EC 1.1.1.294; RXN-7678)
   enzyme: chlorophyll b reductase, encoded by Eucgr.G02650, Eucgr.C01035
3. 71-hydroxychlorophyll a + 2 reduced ferredoxin [iron-sulfur] cluster + 2 H+ => chlorophyll a + 2 oxidized ferredoxin [iron-sulfur] cluster + H2O (EC 1.17.7.2; RXN-7679)
   enzyme: 71-hydroxychlorophyll a reductase, encoded by Eucgr.H00112
4. chlorophyll a + diphosphate => chlorophyllide a + phytyl diphosphate + H+ (EC 2.5.1.62; RXN1F-66)
   enzyme: chlorophyll synthetase, encoded by Eucgr.A00535
5. chlorophyllide a + dioxygen + NADPH + H+ => 71-hydroxychlorophyllide a + H2O + NADP+ (EC 1.13.12.14; RXN-7676)
   enzyme: Chlorophyllide a oxygenase, encoded by Eucgr.F03791
6. 71-hydroxychlorophyllide a + dioxygen + NADPH + H+ => 71-dihydroxychlorophyllide a + H2O + NADP+ (EC 1.13.12.14; RXN-7677)
   enzyme: 71-hydroxychlorophyllide a monooxygenase, encoded by Eucgr.F03791
7. 71-dihydroxychlorophyllide a => chlorophyllide b + H2O (RXN-18400; spontaneous)

Genes (5): Eucgr.G02650, Eucgr.C01035, Eucgr.H00112, Eucgr.A00535, Eucgr.F03791

Identifier: PWY-5068
Synonyms: chlorophyll b biosynthesis
Pathway class: Chlorophyll a Biosynthesis
Linked pathways: chlorophyll a -> chlorophyll a degradation I; phytyl diphosphate -> phytyl diphosphate biosynthesis; chlorophyllide a -> 3,8-divinyl-chlorophyllide a biosynthesis I (aerobic, light-dependent)
Evidence in the reference record: computational
References: PMID 9770552

Summary (from the reference record of this pathway):
General Information: Chlorophyll a (Chla) and chlorophyll b (Chlb) are the light harvesting pigments that function to capture photons and transfer them to the reaction centers. Chla and Chlb share the same structure except for the side chain at C-7 which is a methyl group in Chla and a formyl group in Chlb. Whereas the biosynthesis of Chla has been widely reported (see chlorophyll a biosynthesis I and chlorophyll a biosynthesis II), that of Chlb has been more elusive. Although it has long been known that Chla appears before Chlb when chlorophyll synthesis begins, little was known of the formation of the formyl group of Chlb. The discovery of the chlorophyllide a oxidase (CAO) showed that this enzyme was sufficient for the transition of a- to b-type chlorophyll pigments [PMID 10758481, 10468639]. The subsequent reduction of Chlb, back to Chla (and its hydrolysis to chlorophyllide a) suggested the existence of a cyclic pathway for chlorophylls interconversion [PMID 8576141, 16228557].
